A KEGG organism pathway
Organism: Puma concolor (puma) (Eukaryotes > Animals > Mammals > Carnivora)
Derived from the reference map by orthology, which does not show that the pathway is active here.

Interactions and regulation (reference wiring, genes placed by orthology):
  Key: -> activation, -| inhibition, => induced expression, =| repressed expression, --- binding, -+- dissociation, ..> indirect effect, -/- lost interaction, ... state change.
  NECTIN1 group (NECTIN1, PVR, NECTIN3, NECTIN4) --- NECTIN1 group
  NECTIN1 group -> PARD3
  NECTIN1 group ..> SRC
  SRC -> FARP2 (phosphorylation)
  SRC ..> RAC1/RAC2
  FARP2 -> CDC42
  CDC42 -> WASL; WAS; IQGAP1
  CDC42 ..> RAC1/RAC2
  WASL -> ACTB/ACTG1
  ACTB/ACTG1 --- ACTN4/ACTN1; VCL; TJP1; CTNNA3/CTNNA1/CTNNA2
  ACTN4/ACTN1 --- LMO7; SSX2IP
  LMO7 --- AFDN
  AFDN --- NECTIN1 group
  AFDN -> ACTB/ACTG1
  SSX2IP --- AFDN
  CTNNA3/CTNNA1/CTNNA2 --- ACTN4/ACTN1; VCL; CTNNB1
  VCL --- SORBS1
  SORBS1 --- AFDN
  WAS -> ACTB/ACTG1
  IQGAP1 -> ACTB/ACTG1
  RAC1/RAC2 -> IQGAP1; WASF2/WASF1/WASF3
  WASF2/WASF1/WASF3 -> ACTB/ACTG1
  CTNND1 -> RAC1/CDC42/RAC2
  RAC1/CDC42/RAC2 -| IQGAP1
  ACP1 -> CTNNB1 (dephosphorylation)
  PTPRM -> CTNNB1; CTNND1 (dephosphorylation)
  CDH1 --- CDH1; CTNNB1
  CSNK2A2/CSNK2A1/CSNK2B -> CTNNB1 (phosphorylation)
  RHOA -> ACTB/ACTG1
  PTPRB -> CTNNB1 (dephosphorylation)
  PTPRF -> CTNNB1 (dephosphorylation)
  PTPN1 -> CTNNB1 (dephosphorylation)
  PTPN6 -> CTNND1 (dephosphorylation)
  PTPRJ -> CTNND1 (dephosphorylation)
  CTNND1 -| RHOA
  TCF7 group (TCF7, TCF7L1, TCF7L2, LEF1) --- CTNNB1
  IGF1R -| CTNNB1 (phosphorylation)
  CTNNB1 -> CTNNB1
  CDH1 -+- CDH1; CTNNB1
  IQGAP1 -| CTNNB1
  SRC -| CTNNB1 (phosphorylation)
  YES1 -| CTNND1 (phosphorylation)
  YES1 -> FYN; FER (phosphorylation)
  FER -| CTNNB1; CTNND1 (phosphorylation)
  FYN -| CTNNB1; CTNND1 (phosphorylation)
  CTNNA3/CTNNA1/CTNNA2 -+- CTNNB1; ACTB/ACTG1
  CTNNA3/CTNNA1/CTNNA2 --- TJP1; AFDN
  ACTB/ACTG1 --- AFDN
  CDH5 --- CDH5
  CDH5 --- CTNNB1
  MET -| CTNND1; CTNNB1 (phosphorylation)
  EGFR/ERBB2 -| CTNND1; CTNNB1 (phosphorylation)
  EGFR/ERBB2 ..> MAPK3/MAPK1
  MAPK3/MAPK1 ..> SNAI2
  TGFBR2/TGFBR1 ..> the complex of SMAD4 + SMAD3
  HEG1 --- KRIT1
  KRIT1 --- RAP1A/RAP1B
  SMURF1/SMURF2 -| RHOA (ubiquitination)
  RHOA -> ROCK1/ROCK2
  ROCK1/ROCK2 -> MYL2 group (MYL2, MYL5, MYL9, MYL10, MYL11, 112868098 [MYL12], 112868099 [MYL12]) (phosphorylation)
  ARHGAP29 -| RHOA
  MAP3K7 -> NLK (phosphorylation)

Genes:
  RAP1A (112848655): ras-related protein Rap-1A isoform X1 [K04353]
  SSX2IP (112848892): afadin- and alpha-actinin-binding protein isoform X1 [K06085]
  AFDN (112849252): afadin isoform X1 [K05702]
  NECTIN3 (112849860): nectin-3 [K06592]
  HEG1 (112849887): protein HEG homolog 1 [K24472]
  PDCD10 (112849960): programmed cell death protein 10-like [K18269]
  TGFBR2 (112850049): TGF-beta receptor type-2 [K04388; EC 2.7.11.30]
  CTNNB1 (112850292): catenin beta-1 [K02105]
  PVR (112850713): nectin-2 [K06531]
  ACTN4 (112851289): alpha-actinin-4 [K05699]
  TGFBR1 (112851426): TGF-beta receptor type-1 [K04674; EC 2.7.11.30]
  NECTIN4 (112851627): nectin-4 [K06593]
  INSR (112852904): insulin receptor [K04527; EC 2.7.10.1]
  RHOA (112853046): transforming protein RhoA [K04513]
  CREBBP (112853175): CREB-binding protein [K04498; EC 2.3.1.48]
  NLK (112853429): serine/threonine-protein kinase NLK [K04468; EC 2.7.11.24]
  CSNK2B (112853642): casein kinase II subunit beta [K03115]
  ERBB2 (112854095): receptor tyrosine-protein kinase erbB-2 [K05083; EC 2.7.10.1]
  TCF7L2 (112854283): transcription factor 7-like 2 [K04491]
  CTNNA3 (112854453): catenin alpha-3 [K05691]
  SORBS1 (112854556): sorbin and SH3 domain-containing protein 1 [K06086]
  VCL (112854676): vinculin isoform X1 [K05700]
  IQGAP1 (112855178): ras GTPase-activating-like protein IQGAP1 [K16848]
  SMAD3 (112855310): mothers against decapentaplegic homolog 3 isoform X1 [K23605]
  IGF1R (112855479): insulin-like growth factor 1 receptor [K05087; EC 2.7.10.1]
  ACTN1 (112855807): alpha-actinin-1 [K05699]
  TJP1 (112856145): tight junction protein ZO-1 [K05701]
  MAPK3 (112856394): mitogen-activated protein kinase 3 [K04371; EC 2.7.11.24]
  MYL11 (112856893): myosin regulatory light chain 2, skeletal muscle isoform [K12758]
  CDH1 (112857227): cadherin-1 isoform X1 [K05689]
  CDH5 (112857280): cadherin-5 [K06533]
  CSNK2A2 (112857283): casein kinase II subunit alpha' [K03097; EC 2.7.11.1]
  FGFR1 (112858029): fibroblast growth factor receptor 1 isoform X1 [K04362; EC 2.7.10.1]
  LEF1 (112858040): lymphoid enhancer-binding factor 1 [K04492]
  MYL5 (112858209): myosin light chain 5 [K12753]
  SNAI2 (112859371): zinc finger protein SNAI2 [K05706]
  MYL10 (112859907): myosin regulatory light chain 10 [K12756]
  SMURF1 (112859943): E3 ubiquitin-protein ligase SMURF1 [K04678; EC 2.3.2.26]
  RAC1 (112859959): ras-related C3 botulinum toxin substrate 1 [K04392]
  EGFR (112860068): epidermal growth factor receptor [K04361; EC 2.7.10.1]
  ACTB (112860092): actin, cytoplasmic 1 [K05692]
  LMO7 (112860299): LOW QUALITY PROTEIN: LIM domain only protein 7 [K06084]
  FER (112860300): tyrosine-protein kinase Fer [K08889; EC 2.7.10.2]
  TCF7 (112861082): transcription factor 7 isoform X1 [K02620]
  WASF3 (112861220): wiskott-Aldrich syndrome protein family member 3 isoform X1 [K06083]
  CTNNA1 (112861294): catenin alpha-1 isoform X1 [K05691]
  MAP3K7 (112861992): mitogen-activated protein kinase kinase kinase 7 isoform X1 [K04427; EC 2.7.11.25]
  FYN (112862059): tyrosine-protein kinase Fyn isoform X1 [K05703; EC 2.7.10.2]
  WASF1 (112862273): wiskott-Aldrich syndrome protein family member 1 [K05753]
  EP300 (112863262): histone acetyltransferase p300 [K04498; EC 2.3.1.48]
  RAC2 (112863355): ras-related C3 botulinum toxin substrate 2 [K07860]
  PTPRB (112863517): receptor-type tyrosine-protein phosphatase beta [K05694; EC 3.1.3.48]
  RAP1B (112863816): ras-related protein Rap-1b [K07836]
  ACP1 (112864055): low molecular weight phosphotyrosine protein phosphatase isoform X1 [K14394; EC 3.1.3.2, 3.1.3.48]
  ROCK2 (112864195): rho-associated protein kinase 2 [K17388; EC 2.7.11.39]
  SMURF2 (112864463): E3 ubiquitin-protein ligase SMURF2 [K04678; EC 2.3.2.26]
  ACTG1 (112864619): actin, cytoplasmic 2 [K05692]
  CTNND1 (112865099): catenin delta-1 [K05690]
  PTPRJ (112865180): receptor-type tyrosine-protein phosphatase eta [K05698; EC 3.1.3.48]
  NECTIN1 (112865834): nectin-1 [K06081]
  KRIT1 (112866325): krev interaction trapped protein 1 [K17705]
  WASL (112866400): neural Wiskott-Aldrich syndrome protein [K23612]
  MET (112866634): hepatocyte growth factor receptor [K05099; EC 2.7.10.1]
  FARP2 (112867761): FERM, ARHGEF and pleckstrin domain-containing protein 2 [K06082]
  PTPN6 (112867900): tyrosine-protein phosphatase non-receptor type 6 [K05697; EC 3.1.3.48]
  PARD3 (112867938): partitioning defective 3 homolog [K04237]
  112868098: myosin regulatory light polypeptide 9 [K12757]
  112868099: myosin regulatory light chain 12B-like [K12757]
  SMAD4 (112868129): mothers against decapentaplegic homolog 4 [K04501]
  ROCK1 (112868225): LOW QUALITY PROTEIN: rho-associated protein kinase 1 [K04514; EC 2.7.11.39]
  PTPRM (112868238): receptor-type tyrosine-protein phosphatase mu [K05693; EC 3.1.3.48]
  YES1 (112868409): tyrosine-protein kinase Yes [K05705; EC 2.7.10.2]
  MYL9 (112868836): myosin regulatory light polypeptide 9 isoform X1 [K12755]
  PTPN1 (112868889): tyrosine-protein phosphatase non-receptor type 1 isoform X1 [K05696; EC 3.1.3.48]
  CSNK2A1 (112868927): casein kinase II subunit alpha [K03097; EC 2.7.11.1]
  CTNNA2 (112869024): catenin alpha-2 isoform X1 [K05691]
  SRC (112869273): proto-oncogene tyrosine-protein kinase Src [K05704; EC 2.7.10.2]
  TCF7L1 (112869689): transcription factor 7-like 1 [K04490]
  MYL2 (112870159): myosin regulatory light chain 2, ventricular/cardiac muscle isoform [K10351]
  MAPK1 (112870302): mitogen-activated protein kinase 1 [K04371; EC 2.7.11.24]
  WAS (112870856): wiskott-Aldrich syndrome protein isoform X1 [K05747]
  PTPRF (112871568): receptor-type tyrosine-protein phosphatase F isoform X1 [K05695; EC 3.1.3.48]
  ARHGAP29 (112871839): rho GTPase-activating protein 29 isoform X1 [K20644]
  WASF2 (112871968): LOW QUALITY PROTEIN: wiskott-Aldrich syndrome protein family member 2 [K05748]
  CDC42 (112872162): cell division control protein 42 homolog [K04393]

This pathway is Adherens junction - Puma concolor (puma).
KEGG pathway pcoo04520
Class: Cellular Processes > Cellular community - eukaryotes

Cell-cell adherens junctions (AJs), the most common type of intercellular adhesions, are important for maintaining tissue architecture and cell polarity and can limit cell movement and proliferation. At AJs, E-cadherin serves as an essential cell adhesion molecules (CAMs). The cytoplasmic tail binds beta-catenin, which in turn binds alpha-catenin. Alpha-catenin is associated with F-actin bundles directly and indirectly. The integrity of the cadherin-catenin complex is negatively regulated by phosphorylation of beta-catenin by receptor tyrosine kinases (RTKs) and cytoplasmic tyrosine kinases (Fer, Fyn, Yes, and Src), which leads to dissociation of the cadherin-catenin complex. Integrity of this complex is positively regulated by beta -catenin phosphorylation by casein kinase II, and dephosphorylation by protein tyrosine phosphatases. Changes in the phosphorylation state of beta-catenin affect cell-cell adhesion, cell migration and the level of signaling beta-catenin. Wnt signaling acts as a positive regulator of beta-catenin by inhibiting beta-catenin degradation, which stabilizes beta-catenin, and causes its accumulation. Cadherin may acts as a negative regulator of signaling beta-catenin as it binds beta-catenin at the cell surface and thereby sequesters it from the nucleus. Nectins also function as CAMs at AJs, but are more highly concentrated at AJs than E-cadherin. Nectins transduce signals through Cdc42 and Rac, which reorganize the actin cytoskeleton, regulate the formation of AJs, and strengthen cell-cell adhesion.

Related pathways:
  MAPK signaling pathway; Cytokine-cytokine receptor interaction; Wnt signaling pathway; TGF-beta signaling pathway; Tight junction; Regulation of actin cytoskeleton
